Organism: Sequoiadendron giganteum
Source: MapMan bin assignment (PLAZA 5.0)

Genes assigned to this bin (1):
- SEGI_01535

MapMan bin: External stimuli response > salinity > SOS (Salt Overly Sensitive) signalling pathway > pyridoxal kinase (SOS4/SNO1)
Identifier: 26.6.1.3
Parent bin: External stimuli response > salinity > SOS (Salt Overly Sensitive) signalling pathway
